Organism: Rubrimonas cliftonensis. Proteins placed by automatic annotation (unreviewed entries).

Sub-pathway: UDP-alpha-D-glucuronate from UDP-alpha-D-glucose
Step 1 of 1: UDP-glucose 6-dehydrogenase (EC 1.1.1.22). Genes: SAMN05444370_10838 (A0A1H4CU96)
  UDP-alpha-D-glucose + 2 NAD(+) + H2O = UDP-alpha-D-glucuronate + 2 NADH + 3 H(+) [RHEA:23596]

Pathway: UDP-alpha-D-glucuronate biosynthesis (nucleotide-sugar biosynthesis) in Rubrimonas cliftonensis.
